Heme A biosynthesis in Nitrosomonas aestuarii

Class: Porphyrin-containing compound metabolism. Proteins placed by automatic annotation (unreviewed entries).

Sub-pathway: heme A from heme O
Step 1 of 1: heme a synthase (EC 1.17.99.9). Genes: ctaA (SAMN05216302_101740, A0A1I4CUH6)
  Fe(II)-heme o + 2 A + H2O = Fe(II)-heme a + 2 AH2 [RHEA:63388]
